Organism: Theobroma umbraticum. Proteins placed by automatic annotation (unreviewed entries).

Sub-pathway: succinate from succinyl-CoA (ligase route)
Step 1 of 1: succinate--CoA ligase (ADP-forming) (EC 6.2.1.5). Genes: LOC110412485 (A0A6J0ZVD5), LOC110414516 (A0A6J1A3U2)
  succinate + ATP + CoA = succinyl-CoA + ADP + phosphate [RHEA:17661]

Sub-pathway: fumarate from succinate (eukaryal route)
Step 1 of 1: succinate dehydrogenase (EC 1.3.5.1). Genes: LOC110408813 (A0A6J0ZF52), LOC110427804 (A0A6J1BHZ0)
  a quinone + succinate = fumarate + a quinol [RHEA:40523]

Pathway: tricarboxylic acid cycle (carbohydrate metabolism) in Theobroma umbraticum.
